Lipids in Amycolatopsis mediterranei U32
Subsystem of EMBL GEMs Amycolatopsis mediterranei U32, a genome-scale metabolic model of Amycolatopsis mediterranei U32. It holds 6 reactions and 7 genes.
The model file names no subsystems; reactions are grouped by the subsystem or pathway that their identifiers have in BiGG, VMH, KEGG or MetaCyc, so a group may be only a fragment of its pathway.

1. Acetyl CoA C acyltransferase  decanoyl CoA, EC 2.3.1.16
   Acetyl-CoA + Decanoyl CoA <-> 3-Oxododecanoyl-CoA + Coenzyme A  (cytosol)
   Genes: YP_003770213.1

2. Acetyl CoA C acyltransferase  dodecanoyl CoA
   Acetyl-CoA + Dodecanoyl CoA n C120CoA <-> 3-Oxotetradecanoyl-CoA + Coenzyme A  (cytosol)
   Genes: YP_003770213.1

3. Acyl CoA dehydrogenase  2 methylbutnoyl CoA, EC 1.3.99.2
   O2 + 2 2-Methylbutanoyl-CoA -> 2 H2O + 2 Trans-2-Methylbut-2-enoyl-CoA  (cytosol)
   Genes: YP_003764719.1 or YP_003770027.1

4. Acyl CoA dehydrogenase  decanoyl CoA, EC 1.1.1, 1.3.99.3
   Nicotinamide adenine dinucleotide + Decanoyl CoA <-> Trans-Dec-2-enoyl-CoA + H+ + Nicotinamide adenine dinucleotide - reduced  (cytosol)
   Genes: YP_003763217.1 or YP_003770527.1

5. Acyl CoA dehydrogenase  dodecanoyl CoA
   Nicotinamide adenine dinucleotide + Dodecanoyl CoA n C120CoA <-> H+ + Nicotinamide adenine dinucleotide - reduced + Trans Dodec 2 enoyl CoA  (cytosol)
   Genes: YP_003763217.1 or YP_003770527.1

6. B-ketoacyl synthetase (n-C14:0), EC 2.3.1.41
   Acetyl-CoA + 17 H+ + 6 Malonyl-CoA + 12 Nicotinamide adenine dinucleotide phosphate - reduced -> 6 CO2 + 7 Coenzyme A + 5 H2O + 12 Nicotinamide adenine dinucleotide phosphate + Tetradecanoate (n-C14:0)  (cytosol)
   Genes: YP_003765686.1 and YP_003766188.1

Genes: YP_003770213.1, YP_003764719.1, YP_003770027.1, YP_003763217.1, YP_003770527.1, YP_003765686.1, YP_003766188.1